# DNA replication - Streptococcus lactarius
KEGG pathway slat03030
Organism: Streptococcus lactarius (Prokaryotes > Bacteria > Bacilli > Streptococcus)
Genes are placed on KEGG's reference pathway by orthology. The organism may not use every step.
Class: Genetic Information Processing > Replication and repair

## Genes
  J4854_04055: 3'-5' exoribonuclease [K02342; EC 2.7.7.7]
  J4854_09190: 3'-5' exonuclease [K02342; EC 2.7.7.7]
  J4854_04345: DNA polymerase III subunit alpha [K02337; EC 2.7.7.7]
  J4854_01660: PolC-type DNA polymerase III [K03763; EC 2.7.7.7]
  dnaX (J4854_06950): DNA polymerase III subunit gamma/tau [K02343; EC 2.7.7.7]
  J4854_07930: DNA polymerase III subunit delta' [K02341; EC 2.7.7.7]
  J4854_03680: DNA polymerase III subunit delta [K02340; EC 2.7.7.7]
  dnaN (J4854_00025): DNA polymerase III subunit beta [K02338; EC 2.7.7.7]
  dnaB (J4854_04105): replicative DNA helicase [K02314; EC 5.6.2.3]
  dnaB (J4854_10165): replicative DNA helicase [K02314; EC 5.6.2.3]
  dnaG (J4854_04015): DNA primase [K02316; EC 2.7.7.101]
  J4854_01225: single-stranded DNA-binding protein [K03111]
  ssb (J4854_04140): single-stranded DNA-binding protein [K03111]
  J4854_08625: single-stranded DNA-binding protein [K03111]
  J4854_06000: ribonuclease HII [K03470; EC 3.1.26.4]
  J4854_09090: ribonuclease HIII [K03471; EC 3.1.26.4]
  polA (J4854_00765): DNA polymerase I [K02335; EC 2.7.7.7]
  ligA (J4854_04735): NAD-dependent DNA ligase LigA [K01972; EC 6.5.1.2]
